EMBL GEMs Hydrocarboniphaga daqingensis CGMCC 1 7049: Histidine metabolism
Organism: Hydrocarboniphaga daqingensis CGMCC 1 7049
13 reactions and 13 genes.
The model file names no subsystems; reactions are grouped by the subsystem or pathway that their identifiers have in BiGG, VMH, KEGG or MetaCyc, so a group may be only a fragment of its pathway.

- H2O + L-Histidinol phosphate => L-Histidinol + Phosphate in the cytosol. Histidinol-phosphatase (EC 3.1.3.15), encoded by WP_072894214.1 or WP_072898190.1.
- H2O + L-Histidinol + 2 Nicotinamide adenine dinucleotide => 3 H+ + L-Histidine + 2 Nicotinamide adenine dinucleotide - reduced in the cytosol. Histidinol dehydrogenase (EC 1.1.1.23), encoded by WP_072898553.1.
- L-Histidine => Ammonium + Urocanate in the cytosol. Histidase r (EC 4.3.1.3), encoded by WP_072897802.1.
- H2O + Urocanate => 4-Imidazolone-5-propanoate in the cytosol. Urocanase (EC 4.2.1.49), no gene assigned.
- H2O + 4-Imidazolone-5-propanoate => H+ + N-Formimidoyl-L-glutamate in the cytosol. Imidazolonepropionase (EC 3.5.2.7), encoded by WP_084083471.1.
- H+ + H2O + N-Formimidoyl-L-glutamate => L-Glutamate + Formamide in the cytosol. Formimidoylglutamase (EC 3.5.3.8), no gene assigned.
- ATP + Alpha-D-Ribose 5-phosphate <=> AMP + H+ + 5-Phospho-alpha-D-ribose 1-diphosphate in the cytosol. Phosphoribosylpyrophosphate synthetase (EC 2.7.6.1), encoded by WP_072892698.1.
- ATP + 5-Phospho-alpha-D-ribose 1-diphosphate => Diphosphate + 1-(5-Phosphoribosyl)-ATP in the cytosol. ATP phosphoribosyltransferase (EC 2.4.2.17), encoded by WP_072898554.1.
- H2O + 1-(5-Phosphoribosyl)-ATP => H+ + Diphosphate + 1-(5-Phosphoribosyl)-AMP in the cytosol. Phosphoribosyl-ATP pyrophosphatase (EC 3.6.1.31), encoded by WP_072893569.1 or WP_072894799.1.
- H2O + 1-(5-Phosphoribosyl)-AMP => 1-(5-Phosphoribosyl)-5-[(5-phosphoribosylamino)methylideneamino]imidazole-4-carboxamide in the cytosol. Phosphoribosyl-AMP cyclohydrolase (EC 3.5.4.19), encoded by WP_072893569.1.
- 1-(5-Phosphoribosyl)-5-[(5-phosphoribosylamino)methylideneamino]imidazole-4-carboxamide <=> 5-[(5-phospho-1-deoxyribulos-1-ylamino)methylideneamino]-1-(5-phosphoribosyl)imidazole-4-carboxamide in the cytosol. 1-(5-phosphoribosyl)-5-[(5-phosphoribosylamino)methylideneamino)imidazole-4-carboxamide isomerase (EC 5.3.1.16), encoded by WP_072894804.1.
- L-Glutamine + 5-[(5-phospho-1-deoxyribulos-1-ylamino)methylideneamino]-1-(5-phosphoribosyl)imidazole-4-carboxamide => 5-Amino-1-(5-Phospho-D-ribosyl)imidazole-4-carboxamide + D-erythro-1-(Imidazol-4-yl)glycerol 3-phosphate + L-Glutamate + H+ in the cytosol. Imidazole-glycerol-3-phosphate synthase (EC 4.1.3.-), encoded by WP_072894802.1 and WP_072894807.1.
- D-erythro-1-(Imidazol-4-yl)glycerol 3-phosphate => H2O + 3-(Imidazol-4-yl)-2-oxopropyl phosphate in the cytosol. Imidazoleglycerol-phosphate dehydratase (EC 4.2.1.19), encoded by WP_072894810.1.